Amino acid metabolism: Valine, Leucine and Isoleucine biosynthesis in Leucobacter sp.
Subsystem of Leucobacter sp. isolate H4 (Dengtongchu/Genome-metabolic-model), a genome-scale metabolic model of Leucobacter sp.. It holds 3 reactions and 4 genes.
The model file names no subsystems; reactions are grouped by the subsystem or pathway that their identifiers have in BiGG, VMH, KEGG or MetaCyc, so a group may be only a fragment of its pathway.

- 2-(alpha-Hydroxyethyl)thiamine diphosphate + Pyruvate -> (S)-2-Acetolactate + Thiamine diphosphate in the cytosol. Acetolactate synthase (step 2), encoded by XPP26178_1 or XPP27075_1 or XPP27273_1.
- (S)-2-Aceto-2-hydroxybutanoate -> (R)-3-Hydroxy-3-methyl-2-oxopentanoate in the cytosol. Ketol-acid reductoisomerase, encoded by XPP26351_1.
- (R)-3-Hydroxy-3-methyl-2-oxopentanoate + H+ + Nicotinamide adenine dinucleotide phosphate - reduced -> (R)-2,3-Dihydroxy-3-methylpentanoate + Nicotinamide adenine dinucleotide phosphate in the cytosol. Ketol-acid reductoisomerase, (R)-2,3-Dihydroxy-3-methylpentanoate forming, encoded by XPP26351_1.